KBase model GCF_000147815.2: Sulfur metabolism
Organism: Streptomyces violaceusniger Tu 4113
5 reactions and 9 genes.
The model file names no subsystems; reactions are grouped by the subsystem or pathway that their identifiers have in BiGG, VMH, KEGG or MetaCyc, so a group may be only a fragment of its pathway.

- APS + FADH2 => FAD + AMP + 2 H+ + Sulfite in the cytosol. AMP,sulfite:acceptor oxidoreductase (adenosine-5'-phosphosulfate-forming) (EC 1.8.99.2), encoded by STRVI_RS02670 and STRVI_RS02690.
- 3-phosphoadenylylsulfate + trdrd <=> Adenosine 3-5-bisphosphate + H+ + Sulfite + trdox in the cytosol. adenosine 3',5'-bisphosphate,sulfite:oxidized-thioredoxin oxidoreductase (3'-phosphoadenosine-5'-phosphosulfate -forming) (EC 1.8.4.8), encoded by STRVI_RS10420.
- APS + trdrd => AMP + H+ + Sulfite + trdox in the cytosol. AMP,sulfite:thioredoxin-disulfide oxidoreductase(adenosine-5'-phosphosulfate-forming) (EC 1.8.4.10), encoded by STRVI_RS10420.
- O2 + FMNH2 + methanesulfonate => H2O + FMN + Formaldehyde + H+ + Sulfite in the cytosol. FMNH2-dependent monooxygenase (methanesulfonate) (EC 1.14.14.34), encoded by STRVI_RS23470 and STRVI_RS20385 and STRVI_RS12455 and STRVI_RS03745 and STRVI_RS29460 and STRVI_RS19405.
- NH3 + H+ + 2-Oxobutyrate + H2S => H2O + Homocysteine in the cytosol. L-homocysteine hydrogen-sulfide-lyase (deaminating; 2-oxobutanoate-forming) (EC 4.4.1.2), no gene assigned.

Genes: STRVI_RS02670, STRVI_RS02690, STRVI_RS10420, STRVI_RS23470, STRVI_RS20385, STRVI_RS12455, STRVI_RS03745, STRVI_RS29460, STRVI_RS19405